1206720.4 (emmamglass/ProbioticsAndWomensHealth): Steroid degradation
Organism: Nocardia aobensis NBRC 100429
9 reactions and 43 genes.
The model file names no subsystems; reactions are grouped by the subsystem or pathway that their identifiers have in BiGG, VMH, KEGG or MetaCyc, so a group may be only a fragment of its pathway.
Gene identifiers with a prefix, such as ssyi:EKG83_18725, appear to be sequence matches in KEGG and can belong to other species.

1. 3-Hydroxy-9,10-Secoandrosta-1,3,5(10)-Triene-9,17-Dione,Fmnh2:Oxygen Oxidoreductase, EC 1.14.14.12
   3-HSA + O2 + FMNH2 -> FMN + 3,4-Dihydroxy-9,10-secoandrosta-1,3,5(10)-triene-9,17-dione + H2O  (cytosol)
   Genes: ssyi:EKG83_18725 or nfr:ERS450000_00680 or nno:NONO_c05040 or nno:NONO_c58890 or nno:NONO_c44730 or ssyi:EKG83_27855 or nno:NONO_c05010 or psea:WY02_09245 or nsr:NS506_06782 or pdx:Psed_2976

2. 3,4-Dihydroxy-9,10-Secoandrosta-1,3,5(10)-Triene-9,17-Dione:Oxygen 4,5-Oxidoreductase (Decyclizing), EC 1.13.11.25
   3,4-Dihydroxy-9,10-secoandrosta-1,3,5(10)-triene-9,17-dione + O2 -> 3-Hydroxy-5,9,17-trioxo-4,5:9,10-disecoandrosta-1(10),2-dien-4-oate + H+  (cytosol)
   Genes: nno:NONO_c44720 or nno:NONO_c58760 or nod:FOH10_22595 or nno:NONO_c05030 or nfa:NFA_40980

3. 4,5:9,10-Diseco-3-Hydroxy-5,9,17-Trioxoandrosta-1(10),2-Diene-4-Oate Hydrolase ( (2Z,4Z)-2-Hydroxyhexa-2,4-Dienoate-Forming), EC 3.7.1.17
   3-Hydroxy-5,9,17-trioxo-4,5:9,10-disecoandrosta-1(10),2-dien-4-oate + H2O -> 3-[(3aS,4S,7aS)-7a-methyl-1,5-dioxo-octahydro-1H-inden-4-yl]propanoate + (2Z,4Z)-2-hydroxyhexa-2,4-dienoate + H+  (cytosol)
   Genes: nno:NONO_c05020 or nsr:NS506_06808 or nno:NONO_c37010

4. Androsta-1,4-Diene-3,17-Dione,Nadh:Oxygen Oxidoreductase (9Alpha-Hydroxylating), EC 1.14.13.142
   1,4-Androstadiene-3,17-dione + NADH + O2 + H+ -> 9alpha-Hydroxyandrosta-1,4-diene-3,17-dione + H2O + NAD  (cytosol)
   Genes: nno:NONO_c05000 or nno:NONO_c44660 or aqs:DKK66_00835 or nno:NONO_c58790 or nno:NONO_c21270 or nfa:NFA_40990 or nno:NONO_c43500 or mcb:Mycch_3622 or nfa:NFA_33740 or nno:NONO_c68680

5. Cholesterol:oxygen oxidoreductase, EC 1.1.3.6
   Cholesterol + O2 -> Cholestenone + H2O2  (cytosol)
   Genes: nno:NONO_c31830 or nno:NONO_c19220 or nno:NONO_c41490 or nno:NONO_c03050 or nad:NCTC11293_03175 or nno:NONO_c40590

6. Cholesterol:Nad+ 3-Oxidoreductase, EC 1.1.1.145, 5.3.3.1
   NAD + Cholesterol <-> NADH + H+ + Cholestenone  (cytosol)
   Genes: myo:OEM_11450 or mhas:MHAS_03213

7. epiandrosterone:NAD+ oxidoreductase, EC 1.1.1.51
   Epiandrosterone + NAD <-> Androstanedione + NADH + H+  (cytosol)
   Genes: sphd:HY78_22845

8. Dehydroepiandrosterone:Nad+ Oxidoreductase, EC 1.1.1.145, 1.1.1.51
   NAD + DHA <-> NADH + H+ + 5-Androstene-3,17-dione  (cytosol)
   Genes: sphd:HY78_22845

9. 5-androstene-3,17-dione delta5-delta4-isomerase, EC 5.3.3.1
   5-Androstene-3,17-dione <-> Androstenedione  (cytosol)
   Genes: nno:NONO_c05340 or halc:EY643_09605 or hne:HNE_1461 or nfa:NFA_22430 or nod:FOH10_03995 or nno:NONO_c59430